L-isoleucine biosynthesis in Chitinophaga eiseniae

Class: Amino-acid biosynthesis. Proteins placed by automatic annotation (unreviewed entries).

Sub-pathway: 2-oxobutanoate from L-threonine
Step 1 of 1: threonine ammonia-lyase (EC 4.3.1.19). Genes: ilvA (SAMN04488128_101599, A0A1T4LDZ5), ilvA (HGH91_24095, A0A847SEV7)
  L-threonine = 2-oxobutanoate + NH4(+) [RHEA:22108]

Sub-pathway: L-isoleucine from 2-oxobutanoate
Step 1 of 4: acetolactate synthase (EC 2.2.1.6). Genes: SAMN04488128_101596 (A0A1T4LDQ5), SAMN04488128_101597 (A0A1T4LDU8), ilvB (HGH91_24110, A0A847SPB1), ilvN (HGH91_24105, A0A847SWX4)
  2 pyruvate + H(+) = (2S)-2-acetolactate + CO2 [RHEA:25249]
Step 3 of 4: dihydroxy-acid dehydratase (EC 4.2.1.9). Genes: ilvD (SAMN04488128_101595, A0A1T4LDE6), ilvD (HGH91_24115, A0A847SND7)
  (2R,3R)-2,3-dihydroxy-3-methylpentanoate = (S)-3-methyl-2-oxopentanoate + H2O [RHEA:27694]
  (2R)-2,3-dihydroxy-3-methylbutanoate = 3-methyl-2-oxobutanoate + H2O [RHEA:24809]
Step 4 of 4: branched-chain-amino-acid transaminase (EC 2.6.1.42). Genes: SAMN04488128_101250 (A0A1T4KQJ7)
  L-leucine + 2-oxoglutarate = 4-methyl-2-oxopentanoate + L-glutamate [RHEA:18321]
  L-isoleucine + 2-oxoglutarate = (S)-3-methyl-2-oxopentanoate + L-glutamate [RHEA:24801]
  L-valine + 2-oxoglutarate = 3-methyl-2-oxobutanoate + L-glutamate [RHEA:24813]
Step 4 of 4: branched-chain-amino-acid transaminase (EC 2.6.1.42). Genes: ilvE (SAMN04488128_101594, A0A1T4LDK8), HGH91_24270 (A0A847SNG3)
  L-leucine + 2-oxoglutarate = 4-methyl-2-oxopentanoate + L-glutamate [RHEA:18321]
  L-valine + 2-oxoglutarate = 3-methyl-2-oxobutanoate + L-glutamate [RHEA:24813]
  L-isoleucine + 2-oxoglutarate = (S)-3-methyl-2-oxopentanoate + L-glutamate [RHEA:24801]
Step 4 of 4: branched-chain-amino-acid transaminase (EC 2.6.1.42). Genes: ilvE (HGH91_24120, A0A847SQH8)
  L-isoleucine + 2-oxoglutarate = (S)-3-methyl-2-oxopentanoate + L-glutamate [RHEA:24801]
  L-leucine + 2-oxoglutarate = 4-methyl-2-oxopentanoate + L-glutamate [RHEA:18321]
  L-valine + 2-oxoglutarate = 3-methyl-2-oxobutanoate + L-glutamate [RHEA:24813]

Not placed at a step:
Other members. Genes: SAMN04488128_101598 (A0A1T4LEA5), ilvC (HGH91_24100, A0A847SIN7)
